Menaquinone biosynthesis in Chitinasiproducens palmae

Class: Quinol/quinone metabolism. Proteins placed by automatic annotation (unreviewed entries).

Sub-pathway: menaquinol from 1,4-dihydroxy-2-naphthoate
Step 2 of 2: demethylmenaquinone methyltransferase (EC 2.1.1.163); 2-methoxy-6-polyprenyl-1,4-benzoquinol methylase (EC 2.1.1.201). Genes: ubiE (SAMN05216551_104221, A0A1H2PND0)
  a 2-demethylmenaquinol + S-adenosyl-L-methionine = a menaquinol + S-adenosyl-L-homocysteine + H(+) [RHEA:42640]
  a 2-methoxy-6-(all-trans-polyprenyl)benzene-1,4-diol + S-adenosyl-L-methionine = a 5-methoxy-2-methyl-3-(all-trans-polyprenyl)benzene-1,4-diol + S-adenosyl-L-homocysteine + H(+) [RHEA:28286]
